Organism: Gillisia hiemivivida. Proteins placed by automatic annotation (unreviewed entries).

Sub-pathway: D-glyceraldehyde 3-phosphate and glycerone phosphate from D-glucose
Step 2 of 4: glucose-6-phosphate isomerase (EC 5.3.1.9). Genes: pgi (ES724_01030, A0A5C6ZXH3)
  alpha-D-glucose 6-phosphate = beta-D-fructose 6-phosphate [RHEA:11816]
Step 3 of 4: 6-phosphofructokinase (EC 2.7.1.11). Genes: pfkA (ES724_05790, A0A5C6ZV53), pfkA (ES724_07830, A0A5C6ZVU8)
  beta-D-fructose 6-phosphate + ATP = beta-D-fructose 1,6-bisphosphate + ADP + H(+) [RHEA:16109]
Step 4 of 4: fructose-bisphosphate aldolase (EC 4.1.2.13). Genes: fbaA (ES724_13180, A0A5C6ZRL5)
  beta-D-fructose 1,6-bisphosphate = D-glyceraldehyde 3-phosphate + dihydroxyacetone phosphate [RHEA:14729]

Sub-pathway: D-glyceraldehyde 3-phosphate from glycerone phosphate
Step 1 of 1: triose-phosphate isomerase (EC 5.3.1.1). Genes: tpiA (ES724_05410, A0A5C6ZVJ9)
  D-glyceraldehyde 3-phosphate = dihydroxyacetone phosphate [RHEA:18585]

Sub-pathway: pyruvate from D-glyceraldehyde 3-phosphate
Step 2 of 5: phosphoglycerate kinase (EC 2.7.2.3). Genes: pgk (ES724_00480, A0A5C6ZYQ2)
  (2R)-3-phosphoglycerate + ATP = (2R)-3-phospho-glyceroyl phosphate + ADP [RHEA:14801]
Step 3 of 5: phosphoglycerate mutase (2,3-diphosphoglycerate-dependent) (EC 5.4.2.11); phosphoglycerate mutase (2,3-diphosphoglycerate-independent) (EC 5.4.2.12). Genes: gpmI (ES724_13335, A0A5C6ZPL6)
  (2R)-2-phosphoglycerate = (2R)-3-phosphoglycerate [RHEA:15901]
Step 4 of 5: phosphopyruvate hydratase (EC 4.2.1.11). Genes: eno (ES724_11550, A0A5C6ZQZ9)
  (2R)-2-phosphoglycerate = phosphoenolpyruvate + H2O [RHEA:10164]
Step 5 of 5: pyruvate kinase (EC 2.7.1.40). Genes: pyk (ES724_09835, A0A5C6ZRQ6)
  pyruvate + ATP = phosphoenolpyruvate + ADP + H(+) [RHEA:18157]

Pathway: glycolysis (carbohydrate degradation) in Gillisia hiemivivida.
